FAD biosynthesis in Actinomyces respiraculi

Class: Cofactor biosynthesis. Proteins placed by automatic annotation (unreviewed entries).

Sub-pathway: FAD from FMN
Step 1 of 1: FAD synthase (EC 2.7.7.2); riboflavin kinase (EC 2.7.1.26). Genes: ID810_04905 (A0A7T0PWC6)
  FMN + ATP + H(+) = FAD + diphosphate [RHEA:17237]
  riboflavin + ATP = FMN + ADP + H(+) [RHEA:14357]
